Pathway: Fructose and mannose metabolism - Nocardia gipuzkoensis
KEGG pathway ngp00051
Organism: Nocardia gipuzkoensis (Prokaryotes > Bacteria > Actinomycetota > Nocardia)
Derived from the reference map by orthology, which does not show that the pathway is active here.
Only part of this genome's gene assignments is listed here.
Class: Metabolism > Carbohydrate metabolism

GDP-Man biosynthesis, Fru-6P => GDP-Man (module M01000, complete in this genome)
Step 1: D-Fructose 6-phosphate <=> D-Mannose 6-phosphate. D-Mannose 6-phosphate <=> D-Fructose 6-phosphate (R00772, EC 5.3.1.8). Catalysed by mannose-6-phosphate isomerase: manA (LTT66_19740).
Step 2: D-Mannose 6-phosphate <=> D-Mannose 1-phosphate (R01818, EC 5.4.2.8). Catalysed by phosphomannomutase: LTT66_06675, LTT66_19750.
Step 3: D-Mannose 1-phosphate => GDP-mannose. GTP + D-Mannose 1-phosphate <=> Diphosphate + GDP-mannose (R00885, EC 2.7.7.13). Catalysed by mannose-1-phosphate guanylyltransferase: LTT66_19675.

Further reactions
  GDP-mannose => GDP-4-dehydro-6-deoxy-D-mannose. GDP-mannose <=> GDP-4-dehydro-6-deoxy-D-mannose + H2O (R00888, EC 4.2.1.47). Catalysed by GDPmannose 4,6-dehydratase: gmd (LTT66_33285), LTT66_33295.
  D-Fructose 6-phosphate => D-Fructose 1,6-bisphosphate. ATP + D-Fructose 6-phosphate <=> ADP + D-Fructose 1,6-bisphosphate (R00756, EC 2.7.1.11). Catalysed by 6-phosphofructokinase 2: LTT66_32370; ATP-dependent phosphofructokinase / diphosphate-dependent phosphofructokinase: LTT66_22590.
  D-Fructose 1,6-bisphosphate => D-Fructose 6-phosphate. D-Fructose 1,6-bisphosphate + H2O <=> D-Fructose 6-phosphate + Orthophosphate (R00762, EC 3.1.3.11). Catalysed by fructose-1,6-bisphosphatase I / sedoheptulose-1,7-bisphosphatase: LTT66_30305; fructose-1,6-bisphosphatase II: glpX (LTT66_18695).
  D-Fructose 6-phosphate <=> D-Fructose 1,6-bisphosphate. Diphosphate + D-Fructose 6-phosphate <=> Orthophosphate + D-Fructose 1,6-bisphosphate (R00764, EC 2.7.1.90). Catalysed by ATP-dependent phosphofructokinase / diphosphate-dependent phosphofructokinase: LTT66_22590.
  D-Fructose 1,6-bisphosphate <=> D-Glyceraldehyde 3-phosphate. D-Fructose 1,6-bisphosphate <=> Glycerone phosphate + D-Glyceraldehyde 3-phosphate (R01068, EC 4.1.2.13). Catalysed by fructose-bisphosphate aldolase, class II: LTT66_09295, fbaA (LTT66_10100).
  D-Glyceraldehyde 3-phosphate <=> Glycerone phosphate (R01015, EC 5.3.1.1). Catalysed by triosephosphate isomerase (TIM): tpiA (LTT66_25890).
  D-Fructose 1-phosphate <=> Glycerone phosphate + D-Glyceraldehyde (R02568, EC 4.1.2.13). Catalysed by fructose-bisphosphate aldolase, class II: LTT66_09295, fbaA.
  L-Fucose <=> L-Fuculose (R03163, EC 5.3.1.25, 5.3.1.3). Catalysed by L-fucose/D-arabinose isomerase: LTT66_36185.
  D-Allose 6-phosphate <=> D-Allulose 6-phosphate (R09030, EC 5.3.1.6). Catalysed by ribose 5-phosphate isomerase B: LTT66_04915, LTT66_09960.
  Mannitol <=> D-Fructose. Mannitol + NAD+ <=> D-Fructose + NADH + H+ (R00868, EC 1.1.1.67). Catalysed by mannitol 2-dehydrogenase: LTT66_01095.

Modules complete in this genome
  GDP-Man biosynthesis, Fru-6P => GDP-Man (M01000)
